Organism: Venatoribacter cucullus ASxL5, genome GCF_016132445.1 (Gammaproteobacteria); 6 of 8 orthologous groups of one pathway present.

- CysN, Sulfate adenylyltransferase large subunit (COG2895; EC 2.7.7.4): GJQ55_RS08265 (WP_228344503.1, 535 aa)
  sulfate + ATP + H(+) = adenosine 5'-phosphosulfate + diphosphate
- CysH, Phosphoadenylyl sulfate (PAPS) reductase (COG0175; EC 1.8.4.8): GJQ55_RS06540 (WP_228346697.1, 241 aa), GJQ55_RS08260 (WP_228344502.1, 302 aa)
  [thioredoxin]-disulfide + sulfite + adenosine 3',5'-bisphosphate + 2 H(+) = [thioredoxin]-dithiol + 3'-phosphoadenylyl sulfate
- CysJ, Sulfite reductase alpha subunit (flavoprotein) (COG0369; EC 1.8.1.2): GJQ55_RS07615 (WP_228344383.1, 453 aa)
  hydrogen sulfide + 3 NADP(+) + 3 H2O = sulfite + 3 NADPH + 4 H(+)
- CysI, Sulfite reductase beta subunit (hemoprotein) (COG0155; EC 1.8.1.2): GJQ55_RS06905 (WP_228344248.1, 553 aa)
  hydrogen sulfide + 3 NADP(+) + 3 H2O = sulfite + 3 NADPH + 4 H(+)
- CysE, Serine acetyltransferase (COG1045; EC 2.3.1.30): GJQ55_RS03665 (WP_228346162.1, 277 aa)
  L-serine + acetyl-CoA = O-acetyl-L-serine + CoA
- CysK, Cysteine synthase (COG0031; EC 2.5.1.47): GJQ55_RS10130 (WP_228344846.1, 299 aa)
  O-acetyl-L-serine + hydrogen sulfide = L-cysteine + acetate
Not found in this genome: MET3 (COG2046), CysC (COG0529)

Pathway or system: Cysteine biosynthesis.
